EMBL GEMs Kocuria polaris CMS 76or: genome-scale metabolic model of Kocuria polaris CMS 76or
Built automatically with CarveMe from the RefSeq genome (Machado et al. 2018, PMID 30192979).

The model has 1385 reactions, 991 metabolites and 815 genes. Metabolites by compartment: cytosol 709, extracellular space 155, periplasm 127.
The model file names no subsystems; reactions are grouped by the subsystem or pathway that their identifiers have in BiGG, VMH, KEGG or MetaCyc, so a group may be only a fragment of its pathway.

Subsystems (reactions, genes):
- Exchange and demand reactions: 154, 0
- Cofactor and Prosthetic Group Biosynthesis: 111, 100
- Transport, Inner Membrane: 106, 62
- Transport: 87, 79
- Alternate Carbon Metabolism: 87, 84
- Nucleotide Salvage Pathway: 77, 45
- Cell Envelope Biosynthesis: 57, 30
- Glycerophospholipid metabolism: 55, 16
- Membrane Lipid Metabolism: 51, 15
- Transport, Outer Membrane Porin: 40, 1
- Transport, extracellular: 40, 35
- Inorganic Ion Transport and Metabolism: 39, 24
- Arginine and proline metabolism: 28, 30
- Glycolysis / Gluconeogenesis: 22, 34
- Tyrosine, Tryptophan, and Phenylalanine Metabolism: 21, 22
- Purine and Pyrimidine Biosynthesis: 20, 22
- Valine, leucine, and isoleucine metabolism: 18, 17
- Methionine Metabolism: 18, 9
- Reactions with no subsystem: 17, 10
- Citric Acid Cycle: 14, 18
- Aromatic Compounds Degradation, B Ketoadipate pathway: 13, 19
- Folate Metabolism: 13, 16
- Cysteine Metabolism: 12, 18
- Threonine and Lysine Metabolism: 12, 18
- Oxidative Phosphorylation: 12, 22
- Transport, Outer Membrane: 10, 1
- Histidine metabolism: 10, 10
- Glycine and Serine Metabolism: 10, 13
- Pyruvate metabolism: 9, 9
- Alanine and Aspartate Metabolism: 9, 13
- Pentose phosphate pathway: 9, 10
- Nitrogen metabolism: 8, 9
- Anaplerotic Reactions: 8, 9
- 4 hydroxyphenylacetate catabolism: 7, 4
- Amino acids and related molecules: 6, 3
- Lysine metabolism: 6, 8
- Xylan Metabolism: 6, 2
- Redox Metabolism: 5, 5
- Methylglyoxal Metabolism: 5, 7
- Polyprenyl Metabolism: 5, 2
- Phosphate and sulfur: 5, 1
- Glutamate metabolism: 5, 6
- PHAs Metabolism: 4, 1
- Lipids: 4, 1
- Vitamins and Cofactor Biosynthesis: 4, 4
- Amino Acid Metabolism: 4, 6
- Sulfur metabolism: 4, 4
- Galactose metabolism: 4, 2
- Carbohydrates and related molecules: 4, 3
- Fatty Acid Degradation: 3, 6
- Nucleotide Metabolism: 3, 3
- TCA cycle: 3, 5
- Glycerolipid metabolism: 3, 5
- Starch and sucrose metabolism: 3, 4
- Fatty Acid Metabolism: 3, 2
- Fatty acid activation: 3, 3
- Membrane bioenergetics: 3, 3
- Glycine, serine, alanine, and threonine metabolism: 3, 2
- Pentose and glucuronate interconversions: 3, 3
- Tyrosine metabolism: 2, 1
- Propanoate metabolism: 2, 4
- Tryptophan metabolism: 2, 4
- Purine metabolism: 2, 2
- Glycine, serine and threonine metabolism: 2, 2
- Aromatic Compound degradation: 2, 3
- Pyrimidine metabolism: 2, 1
- Riboflavin metabolism: 2, 3
- Glucan Metabolism: 2, 1
- Glyoxylate Metabolism: 2, 2
- Glyoxylate and dicarboxylate metabolism: 2, 3
- Central Metabolism: 2, 5
- Channel-type facilitator: 2, 5
- Sugar Metabolism: 2, 2
- Biomass and maintenance functions: 2, 3
- Gluconeogenesis: 2, 3
- Respiration: 2, 2
- Fructose and mannose metabolism: 2, 2
- Cofactor Metabolism: 2, 2
- Benzoate degradation: 1, 1
- Urea cycle and metabolism of amino groups: 1, 1
- Aminosugars metabolism: 1, 1
- Pyruvate Met: 1, 1
- Thiamine metabolism: 1, 0
- Coenzymes and prosthetic groups: 1, 0
- IMP Biosynthesis: 1, 3
- Ubiquinone Biosynthesis: 1, 1
- Starch metabolism: 1, 1
- beta-Alanine metabolism: 1, 0
- ATP-driven transport: 1, 3
- Alternate Carbon and Nitrogen source, Amines and Polyamines Metabolism: 1, 1
- Other Amino Acid Metabolism: 1, 1
- Putative Transporters: 1, 1
- Folate biosynthesis: 1, 0
- UTP/CTP de novo Synthesis: 1, 1
- Phenylacetyl-CoA pathway: 1, 3
- Valine, leucine and isoleucine degradation: 1, 0
- Photosynthesis: 1, 0
- One carbon pool by folate: 1, 2
- Glycogen Metabolism: 1, 1
- Glutathione metabolism: 1, 1
- Butanoate metabolism: 1, 2
- Respiratory chain: 1, 1
- Laminarine Metabolism: 1, 1
- Inositol phosphate metabolism: 1, 3
- 1 2 Propanediol Catabolism: 1, 1
- Inositol Metabolism: 1, 2
- Nicotinate and nicotinamide metabolism: 1, 1
- Other: 1, 0
- Photorespiration/Glyoxylate Degredation: 1, 0
- Aromatic Acid Breakdown: 1, 1
- Phenylalanine metabolism: 1, 5
- CoA Biosynthesis: 1, 1
- Raffinose Metabolism: 1, 2
- Alternate Carbon source: 1, 1
- Nucleotides: 1, 2
- Secondary transporters: 1, 0
- Oxidoreduction of electron transfer metabolites: 1, 1
- Cofactor and Prosthetic Group Metabolism: 1, 5
- UREA CYCLE: 1, 7
- Nucleotides and nucleic acids: 1, 1

Biomass reaction Biomass reaction: 0.000215957 10-Formyltetrahydrofolate + 0.497466 L-Alanine + 0.000215957 S-Adenosyl-L-methionine + 0.286451 L-Arginine + 0.233442 L-Asparagine + 0.233442 L-Aspartate + 52.4155 ATP + 0.00504062 Calcium + 0.00504062 Chloride + 0.000557809 Coenzyme A + 9.68419e-05 Co2+ + 0.129292 CTP + 0.000686609 Cu2+ + 0.0886878 L-Cysteine + 0.0253397 DATP + 0.0261638 DCTP + 0.0261638 DGTP + 0.0253397 DTTP + 0.000215957 Flavin adenine dinucleotide oxidized + 0.00650293 Fe2+ + 0.00756142 Fe3+ + 0.254849 L-Glutamine + 0.254849 L-Glutamate + 0.59329 Glycine + 0.208303 GTP + 47.0666 H2O + 0.0917461 L-Histidine + 0.281354 L-Isoleucine + 0.189029 Potassium + 0.436303 L-Leucine + 0.332324 L-Lysine + 0.148832 L-Methionine + 0.00840103 Magnesium + 0.000215957 5,10-Methylenetetrahydrofolate + 0.000669178 Mn2+ + 9.68419e-05 Menaquinol 8 + 0.00177318 Nicotinamide adenine dinucleotide + 0.000432883 Nicotinamide adenine dinucleotide phosphate + 0.179414 L-Phenylalanine + 0.214074 L-Proline + 0.000215957 Pyridoxal 5'-phosphate + 0.000215957 Riboflavin + 0.208977 L-Serine + 0.004201 Sulfate + 0.000215957 5,6,7,8-Tetrahydrofolate + 0.000215957 Thiamine diphosphate + 0.245675 L-Threonine + 0.0550478 L-Tryptophan + 0.133541 L-Tyrosine + 0.0968419 Undecaprenyl-diphospho-N-acetylmuramoyl-(N-acetylglucosamine)-L-ala-D-glu-meso-2,6-diaminopimeloyl-D-ala-D-ala + 0.139553 UTP + 0.409798 L-Valine + 0.000330231 Zinc => 52.2462 ADP + 52.2462 H+ + 52.242 Phosphate + 0.749462 Diphosphate